Organism: Elizabethkingia meningoseptica. Proteins placed by automatic annotation (unreviewed entries).

Sub-pathway: (S)-tetrahydrodipicolinate from L-aspartate
Step 1 of 4: aspartate kinase (EC 2.7.2.4). Genes: BMF97_14230 (A0A1V3TWN9)
  L-aspartate + ATP = 4-phospho-L-aspartate + ADP [RHEA:23776]
Step 1 of 4: aspartate kinase (EC 2.7.2.4); homoserine dehydrogenase (EC 1.1.1.3). Genes: BMF97_08180 (A0A1V3U366)
  L-aspartate + ATP = 4-phospho-L-aspartate + ADP [RHEA:23776]
  L-homoserine + NAD(+) = L-aspartate 4-semialdehyde + NADH + H(+) [RHEA:15757]
  L-homoserine + NADP(+) = L-aspartate 4-semialdehyde + NADPH + H(+) [RHEA:15761]
Step 1 of 4: aspartate kinase (EC 2.7.2.4); homoserine dehydrogenase (EC 1.1.1.3). Genes: BMF97_08955 (A0A1V3U1S9)
  L-aspartate + ATP = 4-phospho-L-aspartate + ADP [RHEA:23776]
  L-homoserine + NADP(+) = L-aspartate 4-semialdehyde + NADPH + H(+) [RHEA:15761]
  L-homoserine + NAD(+) = L-aspartate 4-semialdehyde + NADH + H(+) [RHEA:15757]
Step 2 of 4: aspartate-semialdehyde dehydrogenase (EC 1.2.1.11). Genes: asd (BMF97_16125, A0A1V3TVM1)
  L-aspartate 4-semialdehyde + phosphate + NADP(+) = 4-phospho-L-aspartate + NADPH + H(+) [RHEA:24284]
Step 3 of 4: 4-hydroxy-tetrahydrodipicolinate synthase (EC 4.3.3.7). Genes: dapA (BMF97_02100, A0A1V3U638)
  L-aspartate 4-semialdehyde + pyruvate = (2S,4S)-4-hydroxy-2,3,4,5-tetrahydrodipicolinate + H2O + H(+) [RHEA:34171]
Step 4 of 4: 4-hydroxy-tetrahydrodipicolinate reductase (EC 1.17.1.8). Genes: dapB (BMF97_05880, A0A1V3U2B1)
  (S)-2,3,4,5-tetrahydrodipicolinate + NAD(+) + H2O = (2S,4S)-4-hydroxy-2,3,4,5-tetrahydrodipicolinate + NADH + H(+) [RHEA:35323]
  (S)-2,3,4,5-tetrahydrodipicolinate + NADP(+) + H2O = (2S,4S)-4-hydroxy-2,3,4,5-tetrahydrodipicolinate + NADPH + H(+) [RHEA:35331]

Sub-pathway: DL-2,6-diaminopimelate from LL-2,6-diaminopimelate
Step 1 of 1: diaminopimelate epimerase (EC 5.1.1.7). Genes: dapF (BMF97_12725, A0A1V3TY66)
  (2S,6S)-2,6-diaminopimelate = meso-2,6-diaminopimelate [RHEA:15393]

Sub-pathway: L-lysine from DL-2,6-diaminopimelate
Step 1 of 1: diaminopimelate decarboxylase (EC 4.1.1.20). Genes: lysA (BMF97_11445, A0A1V3TYR6)
  meso-2,6-diaminopimelate + H(+) = L-lysine + CO2 [RHEA:15101]

Pathway: L-lysine biosynthesis via DAP pathway (amino-acid biosynthesis) in Elizabethkingia meningoseptica.
